Pantothenate and CoA biosynthesis - Pseudoalteromonas lipolytica
KEGG pathway pdj00770
Organism: Pseudoalteromonas lipolytica (Prokaryotes > Bacteria > other Gammaproteobacteria > Pseudoalteromonas)
Derived from the reference map by orthology, which does not show that the pathway is active here.
Class: Metabolism > Metabolism of cofactors and vitamins

[Coenzyme A biosynthesis, pantothenate => CoA (module M00120, complete in this genome)]
(1) Pantothenate => D-4'-Phosphopantothenate. ATP + Pantothenate <=> ADP + D-4'-Phosphopantothenate (R03018, EC 2.7.1.33). Catalysed by type III pantothenate kinase: D0907_15795.
(2) D-4'-Phosphopantothenate => (R)-4'-Phosphopantothenoyl-L-cysteine. CTP + D-4'-Phosphopantothenate + L-Cysteine <=> CMP + Diphosphate + (R)-4'-Phosphopantothenoyl-L-cysteine (R04231, EC 6.3.2.5). Catalysed by phosphopantothenoylcysteine decarboxylase / phosphopantothenate---cysteine ligase: coaBC (D0907_14310).
(3) (R)-4'-Phosphopantothenoyl-L-cysteine => Pantetheine 4'-phosphate. (R)-4'-Phosphopantothenoyl-L-cysteine <=> Pantetheine 4'-phosphate + CO2 (R03269, EC 4.1.1.36). Catalysed by phosphopantothenoylcysteine decarboxylase / phosphopantothenate---cysteine ligase: coaBC.
(4) Pantetheine 4'-phosphate <=> Dephospho-CoA. ATP + Pantetheine 4'-phosphate <=> Diphosphate + Dephospho-CoA (R03035, EC 2.7.7.3). Catalysed by pantetheine-phosphate adenylyltransferase: D0907_03360.
(5) Dephospho-CoA => CoA. ATP + Dephospho-CoA <=> ADP + CoA (R00130, EC 2.7.1.24). Catalysed by dephospho-CoA kinase: D0907_13750.

[Pantothenate biosynthesis, valine/L-aspartate => pantothenate (module M00119, partly present)]
(1) L-Valine <=> 3-Methyl-2-oxobutanoic acid. L-Valine + 2-Oxoglutarate <=> 3-Methyl-2-oxobutanoic acid + L-Glutamate (R01214, EC 2.6.1.42). Catalysed by branched-chain amino acid aminotransferase: D0907_09505.
(2) 3-Methyl-2-oxobutanoic acid => 2-Dehydropantoate. 5,10-Methylenetetrahydrofolate + 3-Methyl-2-oxobutanoic acid + H2O <=> Tetrahydrofolate + 2-Dehydropantoate (R01226, EC 2.1.2.11). Catalysed by 3-methyl-2-oxobutanoate hydroxymethyltransferase: panB (D0907_03705).
(3) 2-Dehydropantoate <=> (R)-Pantoate. (R)-Pantoate + NADP+ <=> 2-Dehydropantoate + NADPH + H+ (R02472, EC 1.1.1.169). Catalysed by 2-dehydropantoate 2-reductase: D0907_03375.
(4) New starting compound: L-Aspartate => beta-Alanine. L-Aspartate <=> beta-Alanine + CO2 (R00489, EC 4.1.1.11). Catalysed by aspartate 1-decarboxylase: panP (D0907_03300).
(5) (R)-Pantoate + beta-Alanine => Pantothenate. ATP + (R)-Pantoate + beta-Alanine <=> AMP + Diphosphate + Pantothenate (R02473, EC 6.3.2.1). Catalysed by pantoate--beta-alanine ligase: D0907_03700.

[Further reactions]
- Pantetheine 4'-phosphate <=> Dephospho-CoA. Dephospho-CoA + H2O <=> Pantetheine 4'-phosphate + AMP (R03036, EC 3.6.1.9). Catalysed by nucleoside triphosphate diphosphatase: D0907_12060.
- CoA + Apo-[acyl-carrier protein] => Acyl-carrier protein + Adenosine 3',5'-bisphosphate. CoA + Apo-[acyl-carrier protein] <=> Adenosine 3',5'-bisphosphate + Acyl-carrier protein (R01625, EC 2.7.8.-). Catalysed by 4'-phosphopantetheinyl transferase: D0907_09790.
- Acyl-carrier protein => Pantetheine 4'-phosphate + Apo-[acyl-carrier protein]. Acyl-carrier protein + H2O <=> Pantetheine 4'-phosphate + Apo-[acyl-carrier protein] (R01623, EC 3.1.4.14). Catalysed by acyl carrier protein phosphodiesterase: D0907_11800.
- Pyruvate => (S)-2-Acetolactate. (S)-2-Acetolactate + CO2 <=> 2 Pyruvate (R00226, EC 2.2.1.6). Catalysed by acetolactate synthase I/II/III large subunit: D0907_02035, D0907_16915; acetolactate synthase I/III small subunit: D0907_16910; acetolactate synthase II small subunit: D0907_02040.
- (S)-2-Acetolactate => (R)-2,3-Dihydroxy-3-methylbutanoate. (R)-2,3-Dihydroxy-3-methylbutanoate + NADP+ <=> (S)-2-Acetolactate + NADPH + H+ (R04439, EC 1.1.1.86). Catalysed by ketol-acid reductoisomerase: D0907_10865.
- (R)-2,3-Dihydroxy-3-methylbutanoate => 3-Methyl-2-oxobutanoic acid. (R)-2,3-Dihydroxy-3-methylbutanoate <=> 3-Methyl-2-oxobutanoic acid + H2O (R04441, EC 4.2.1.9). Catalysed by dihydroxy-acid dehydratase: D0907_02045.
- Pantetheine => Pantetheine 4'-phosphate. ATP + Pantetheine <=> ADP + Pantetheine 4'-phosphate (R02971, EC 2.7.1.33). Catalysed by type III pantothenate kinase: D0907_15795.
- N-((R)-Pantothenoyl)-L-cysteine => (R)-4'-Phosphopantothenoyl-L-cysteine. ATP + N-((R)-Pantothenoyl)-L-cysteine <=> ADP + (R)-4'-Phosphopantothenoyl-L-cysteine (R04391, EC 2.7.1.33). Catalysed by type III pantothenate kinase: D0907_15795.

[Modules complete in this genome]
- Valine/isoleucine biosynthesis, pyruvate => valine / 2-oxobutanoate => isoleucine (M00019)
- Coenzyme A biosynthesis, pantothenate => CoA (M00120)
